AALP_AA2G122900 targets (part 1 of 3)
Arabis alpina, PlantRegMap

Method: promoter scan with the factor's binding motif, no further support

Genes with the motif in their promoter (4465):
AALP_AA6G148700, AALP_AA5G071800, AALP_AA7G060100, AALP_AA3G046100, AALP_AA6G152600, AALP_AA7G145600, AALP_AA5G188500, AALP_AAs74768U000100, AALP_AA3G358600, AALP_AA3G107600, AALP_AAs65529U000200, AALP_AA3G368500, AALP_AA8G319000, AALP_AA4G053700, AALP_AA8G514300, AALP_AA7G202700, AALP_AA6G148900, AALP_AA6G313100, AALP_AA7G227200, AALP_AA7G230700, AALP_AA6G188300, AALP_AA3G164000, AALP_AA2G212500, AALP_AA3G260300, AALP_AA8G058100,
AALP_AA8G072600, AALP_AAs46094U000300, AALP_AA3G303000, AALP_AA6G305500, AALP_AA3G229700, AALP_AA2G017300, AALP_AA6G350900, AALP_AA1G084100, AALP_AA8G389500, AALP_AA6G195100, AALP_AA7G075400, AALP_AA4G158600, AALP_AA7G037900, AALP_AA5G184400, AALP_AAs66813U000100, AALP_AAs60890U000200, AALP_AAs68662U000100, AALP_AA2G111700, AALP_AA3G357100, AALP_AA8G158200, AALP_AAs41122U000100, AALP_AA8G489000, AALP_AA6G138500, AALP_AAs48252U000300, AALP_AA7G006900,
AALP_AA8G321500, AALP_AA8G418400, AALP_AA6G329200, AALP_AA3G077500, AALP_AA6G224000, AALP_AA4G172700, AALP_AA8G136000, AALP_AA8G066700, AALP_AA4G121000, AALP_AA8G072500, AALP_AAs62458U000200, AALP_AAs47914U000100, AALP_AAs72355U000200, AALP_AA6G050400, AALP_AA7G257700, AALP_AA1G163600, AALP_AA1G020000, AALP_AA2G003100, AALP_AA7G008600, AALP_AA4G001400, AALP_AA3G349300, AALP_AA6G308900, AALP_AA6G339500, AALP_AA8G309100, AALP_AA3G059100,
AALP_AA5G077800, AALP_AA2G209500, AALP_AA4G244600, AALP_AA6G091800, AALP_AA2G095600, AALP_AA8G418600, AALP_AA7G068600, AALP_AA3G221500, AALP_AA7G274400, AALP_AA5G237300, AALP_AA7G170800, AALP_AA8G093200, AALP_AA1G309500, AALP_AA4G264400, AALP_AA8G437200, AALP_AA4G207000, AALP_AA5G254000, AALP_AAs50715U000100, AALP_AA5G001100, AALP_AA7G073400, AALP_AA7G042500, AALP_AA8G221400, AALP_AA8G313400, AALP_AA2G186800, AALP_AA8G369300,
AALP_AA4G127400, AALP_AA4G204100, AALP_AA1G246800, AALP_AA5G261300, AALP_AA1G140200, AALP_AA6G129200, AALP_AA4G053400, AALP_AA3G110500, AALP_AA8G235000, AALP_AA4G266000, AALP_AA6G035800, AALP_AA5G168700, AALP_AA2G017600, AALP_AA5G212100, AALP_AA3G156000, AALP_AA1G168900, AALP_AA3G194000, AALP_AA6G323000, AALP_AA3G007700, AALP_AA1G123400, AALP_AA3G231000, AALP_AA5G224500, AALP_AA1G243100, AALP_AA8G201900, AALP_AA1G205900,
AALP_AA1G023800, AALP_AA1G070200, AALP_AA3G119200, AALP_AA8G447200, AALP_AA6G028300, AALP_AA5G212000, AALP_AA5G232800, AALP_AAs70005U000100, AALP_AA3G083700, AALP_AA6G127300, AALP_AA5G077900, AALP_AA3G320500, AALP_AA4G029100, AALP_AA4G258600, AALP_AA5G195800, AALP_AA3G355600, AALP_AA1G014400, AALP_AA8G425800, AALP_AA6G253900, AALP_AA1G262400, AALP_AA5G117600, AALP_AA2G171400, AALP_AA5G111900, AALP_AA4G146900, AALP_AA6G065900,
AALP_AA3G282300, AALP_AA5G158700, AALP_AA6G144700, AALP_AA5G284200, AALP_AAs68745U000800, AALP_AA2G248200, AALP_AA8G251400, AALP_AA1G154300, AALP_AA8G310200, AALP_AAs50181U000100, AALP_AA4G183200, AALP_AA3G021100, AALP_AA4G158800, AALP_AA7G276500, AALP_AA6G266600, AALP_AA3G073300, AALP_AA1G280600, AALP_AA6G094000, AALP_AA2G152800, AALP_AA7G115400, AALP_AA7G257000, AALP_AA3G350700, AALP_AA5G141000, AALP_AA1G251700, AALP_AA8G419700,
AALP_AA6G309100, AALP_AA3G081700, AALP_AA1G206500, AALP_AAs55729U000300, AALP_AA7G154500, AALP_AAs41097U000200, AALP_AA7G042100, AALP_AAs60715U000400, AALP_AA2G191900, AALP_AA2G257400, AALP_AA7G252400, AALP_AA8G130200, AALP_AA7G278000, AALP_AA7G248800, AALP_AA5G051400, AALP_AA5G006900, AALP_AA3G300500, AALP_AA4G139400, AALP_AA1G327200, AALP_AA1G057700, AALP_AA8G511900, AALP_AA8G458400, AALP_AA6G279600, AALP_AAs74096U000700, AALP_AA7G229700,
AALP_AA1G197900, AALP_AA6G026600, AALP_AA2G233900, AALP_AA3G089000, AALP_AA2G208700, AALP_AA8G417700, AALP_AA3G060300, AALP_AA1G081500, AALP_AA3G016400, AALP_AAs72465U000100, AALP_AA6G097700, AALP_AAs59235U000300, AALP_AA4G061400, AALP_AA4G057000, AALP_AA3G221200, AALP_AAs42556U000300, AALP_AA6G303700, AALP_AA2G130300, AALP_AA1G134600, AALP_AA4G082200, AALP_AA6G067300, AALP_AA2G206400, AALP_AA8G352900, AALP_AA7G222700, AALP_AA7G218200,
AALP_AA5G027100, AALP_AA4G196700, AALP_AA5G181400, AALP_AA4G090300, AALP_AA8G142300, AALP_AA4G243200, AALP_AA5G133300, AALP_AAs63106U000100, AALP_AA4G002400, AALP_AA3G176600, AALP_AA6G292200, AALP_AA4G083000, AALP_AA4G269600, AALP_AA8G077300, AALP_AA3G247100, AALP_AA1G110900, AALP_AA8G185100, AALP_AA6G225100, AALP_AA8G010200, AALP_AA7G142500, AALP_AA1G219900, AALP_AA7G249900, AALP_AA1G172900, AALP_AAs42226U000400, AALP_AA7G184300,
AALP_AA7G211300, AALP_AA7G205600, AALP_AA6G021700, AALP_AA8G350500, AALP_AA8G316500, AALP_AA7G162500, AALP_AA2G017200, AALP_AA5G185300, AALP_AA7G035400, AALP_AAs50770U000100, AALP_AA2G169800, AALP_AA7G097700, AALP_AA6G168400, AALP_AA6G189500, AALP_AA6G269400, AALP_AA3G132100, AALP_AA4G103900, AALP_AA1G271200, AALP_AA2G249900, AALP_AAs67735U000200, AALP_AA3G367200, AALP_AA5G016700, AALP_AA2G190500, AALP_AA4G268100, AALP_AA4G066500,
AALP_AA1G156700, AALP_AA5G249900, AALP_AA1G114500, AALP_AA5G192200, AALP_AA3G089100, AALP_AA5G156500, AALP_AA3G350900, AALP_AAs48794U000100, AALP_AA1G246900, AALP_AA5G120400, AALP_AA3G311800, AALP_AA2G057400, AALP_AA1G324800, AALP_AA3G316500, AALP_AA2G138800, AALP_AA3G269100, AALP_AA7G134800, AALP_AA5G197300, AALP_AA1G154800, AALP_AA7G168000, AALP_AA5G098800, AALP_AA4G243300, AALP_AA2G110000, AALP_AA8G023400, AALP_AA2G083700,
AALP_AA3G162600, AALP_AAs53620U000200, AALP_AA8G366200, AALP_AA3G174900, AALP_AA7G033200, AALP_AA7G157400, AALP_AA8G272000, AALP_AAs53505U000200, AALP_AA5G262300, AALP_AAs50253U000400, AALP_AAs60148U000300, AALP_AAs44563U000100, AALP_AA8G367200, AALP_AAs48356U000600, AALP_AA3G186000, AALP_AA5G239100, AALP_AAs63563U000100, AALP_AA8G431600, AALP_AA8G395800, AALP_AA8G351900, AALP_AA2G119800, AALP_AA5G169800, AALP_AA4G050200, AALP_AA3G079700, AALP_AA8G330100,
AALP_AA5G240500, AALP_AA7G120100, AALP_AA8G041600, AALP_AA8G401400, AALP_AA3G074800, AALP_AA8G350900, AALP_AA4G214300, AALP_AA2G087800, AALP_AA1G031400, AALP_AA3G355000, AALP_AA7G237800, AALP_AA8G095100, AALP_AA1G245700, AALP_AA7G119900, AALP_AA8G347400, AALP_AA2G168000, AALP_AA6G217000, AALP_AA2G236000, AALP_AA3G051000, AALP_AA1G113100, AALP_AA8G474000, AALP_AA3G098500, AALP_AAs74890U000100, AALP_AA4G250300, AALP_AA2G240500,
AALP_AA1G021400, AALP_AA6G318500, AALP_AA3G312300, AALP_AA3G349200, AALP_AA1G292300, AALP_AA6G354400, AALP_AA6G156400, AALP_AA1G013200, AALP_AA4G187600, AALP_AA8G006400, AALP_AA6G122900, AALP_AA8G078200, AALP_AA8G040200, AALP_AA6G304200, AALP_AA1G197800, AALP_AA8G037900, AALP_AA2G023900, AALP_AA7G009300, AALP_AA4G067400, AALP_AA6G277000, AALP_AA8G287100, AALP_AA2G083600, SPL15, AALP_AA6G142500, AALP_AA6G278500,
AALP_AA8G058800, AALP_AA6G002800, AALP_AA3G203500, AALP_AA2G069200, AALP_AA6G062000, AALP_AA6G144600, AALP_AA4G118700, AALP_AA5G155800, AALP_AA1G185500, AALP_AA5G237200, AALP_AA1G248700, AALP_AA7G168300, AALP_AA1G175500, AALP_AAs42556U000100, AALP_AA3G120300, AALP_AA2G214600, AALP_AA8G409500, AALP_AA6G325600, AALP_AA8G209800, AALP_AA1G051600, AALP_AA3G228600, AALP_AA4G026800, AALP_AA1G038700, AALP_AAs48765U000400, AALP_AA2G144900,
AALP_AA6G338300, AALP_AA3G137500, AALP_AA8G367300, AALP_AA8G444900, AALP_AAs74839U000600, AALP_AA5G240600, AALP_AAs74839U000500, AALP_AA4G146500, AALP_AA7G031200, AALP_AA3G324700, AALP_AA5G122200, AALP_AA8G203200, AALP_AA3G038400, AALP_AA5G116800, AALP_AA8G100100, AALP_AA7G069600, AALP_AA6G096900, AALP_AA1G341800, AALP_AA5G220300, AALP_AA2G112800, AALP_AA3G252900, AALP_AA8G087600, AALP_AA2G100300, AALP_AA1G174400, AALP_AA6G061300,
AALP_AA6G181500, AALP_AA5G208700, AALP_AA8G015000, AALP_AA3G324100, AALP_AA6G287300, AALP_AA1G349300, AALP_AA4G054400, AALP_AA7G275200, AALP_AA6G083300, AALP_AA2G063500, AALP_AA3G376000, AALP_AA2G089400, AALP_AA3G335800, AALP_AA7G199400, AALP_AA1G113200, AALP_AA2G136300, AALP_AA5G268100, AALP_AA8G459200, AALP_AA4G181300, AALP_AAs51353U000200, AALP_AA6G241300, AALP_AA3G329400, AALP_AA6G192200, AALP_AA8G016600, AALP_AA8G091300,
AALP_AA8G295100, AALP_AAs67539U000400, AALP_AA4G002300, AALP_AA3G068000, AALP_AA2G219300, AALP_AA1G267600, AALP_AA5G031200, AALP_AAs68104U000100, AALP_AA7G138100, AALP_AA3G021600, AALP_AA5G011600, AALP_AA8G089000, AALP_AA8G365100, AALP_AA4G139800, AALP_AA3G266100, AALP_AA8G160200, AALP_AA3G121300, AALP_AA8G319900, AALP_AA4G000500, AALP_AA3G072000, AALP_AA3G236000, AALP_AA8G452800, AALP_AA6G211800, AALP_AA5G173700, AALP_AA8G339700,
AALP_AA6G348300, AALP_AA8G142900, AALP_AA3G240900, AALP_AA4G063900, AALP_AA8G302500, AALP_AA7G216100, AALP_AA7G259200, AALP_AA6G157200, AALP_AA6G309600, AALP_AA3G109900, AALP_AA5G109500, AALP_AA4G250500, AALP_AA3G005700, AALP_AA6G129300, AALP_AA3G304800, AALP_AA7G242600, AALP_AAs60104U000300, AALP_AAs73464U000100, AALP_AA7G194300, AALP_AA2G123900, AALP_AA5G102500, AALP_AA8G189100, AALP_AA3G171200, AALP_AAs42556U001000, AALP_AA5G150600,
AALP_AA5G036700, AALP_AA2G206300, AALP_AA1G019700, AALP_AA5G161600, AALP_AA5G075600, AALP_AA4G197600, AALP_AA4G174500, AALP_AA1G168800, AALP_AA7G014700, AALP_AA3G302300, AALP_AA6G148600, AALP_AA2G262300, AALP_AA8G260700, AALP_AA3G156500, AALP_AA5G122800, AALP_AA8G181600, AALP_AA6G072300, AALP_AA7G276100, AALP_AA2G111200, AALP_AA4G245700, AALP_AA8G462200, AALP_AA2G022400, AALP_AA5G230800, AALP_AA1G238700, AALP_AA2G176100,
AALP_AAs40503U000400, AALP_AA6G013800, AALP_AA8G210600, AALP_AA3G247300, AALP_AA7G216500, AALP_AA6G189600, AALP_AA4G107700, AALP_AAs44640U000100, AALP_AA7G222100, AALP_AA2G182000, AALP_AA2G140300, AALP_AA3G023100, AALP_AAs45999U000900, AALP_AA4G235600, AALP_AA7G224400, AALP_AA3G046400, AALP_AA4G036700, AALP_AA1G293600, AALP_AA1G110800, AALP_AA4G253700, CYN, AALP_AA1G336100, AALP_AA5G129100, AALP_AA8G205900, AALP_AAs41751U000100,
AALP_AA6G299400, AALP_AA1G011900, AALP_AA8G352700, AALP_AA3G211600, AALP_AA4G266600, AALP_AA3G352800, AALP_AAs59482U000100, AALP_AA8G439400, AALP_AA8G373400, AALP_AA6G106600, AALP_AA5G274600, AALP_AA4G265100, AALP_AA2G190900, AALP_AA1G042400, AALP_AA3G134800, AALP_AA3G354600, AALP_AA3G250000, AALP_AA5G143400, AALP_AAs54771U000100, AALP_AA6G181600, AALP_AA8G187800, AALP_AA4G168200, AALP_AA8G456600, AALP_AA4G266400, AALP_AA6G158600,
AALP_AAs42556U000700, AALP_AA2G156400, AALP_AA8G484200, AALP_AA5G173300, AALP_AA6G223400, AALP_AA4G187100, AALP_AA4G065600, AALP_AA8G052400, AALP_AA4G059500, AALP_AA8G092600, AALP_AA2G018400, AALP_AA8G263400, AALP_AA5G067300, AALP_AA2G038300, AALP_AA8G482200, AALP_AAs41097U000400, AALP_AA8G417400, AALP_AA3G087400, AALP_AA8G176900, AALP_AA2G137200, AALP_AA5G268800, AALP_AA6G112100, AALP_AA3G176200, AALP_AA3G050000, AALP_AAs64898U000100,
AALP_AAs69642U000100, AALP_AA3G153700, AALP_AA4G167300, AALP_AA3G240100, AALP_AA8G382000, AALP_AA2G210100, AALP_AA1G097900, AALP_AA8G227700, AALP_AA6G187500, AALP_AA1G314900, AALP_AA4G168700, AALP_AAs43675U000200, AALP_AA3G078200, AALP_AA7G134100, AALP_AA6G117200, AALP_AA2G086500, AALP_AA5G098400, AALP_AA8G401000, AALP_AA1G264700, AALP_AA7G251200, AALP_AA3G030600, AALP_AA8G296200, AALP_AA3G336800, AALP_AA5G134900, AALP_AAs53183U000100,
AALP_AAs50848U000100, AALP_AA5G193400, AALP_AA1G106400, AALP_AA6G092900, AALP_AA4G093200, AALP_AA1G010000, AALP_AA6G266800, AALP_AA4G241000, AALP_AA2G227700, AALP_AAs63555U000100, AALP_AA3G133800, AALP_AA6G238700, AALP_AA3G173400, AALP_AA2G157700, AALP_AA7G030600, AALP_AA7G074100, AALP_AA5G094500, AALP_AA6G010000, AALP_AA3G216400, AALP_AAs43280U000300, AALP_AA6G227000, AALP_AA6G133600, AALP_AAs50312U000100, AALP_AA5G054400, AALP_AA8G043500,
AALP_AA3G155800, AALP_AA3G298800, AALP_AAs47660U000100, AALP_AA8G024500, AALP_AA8G208900, AALP_AA8G080000, AALP_AA3G108800, AALP_AA1G039800, AALP_AA2G175100, AALP_AA6G073700, AALP_AA7G169100, AALP_AA4G060900, AALP_AAs51224U000100, AALP_AA5G179300, AALP_AA6G137200, AALP_AA8G135300, AALP_AA1G052700, AALP_AA1G176800, AALP_AA8G507600, AALP_AA3G352400, AALP_AA8G402700, AALP_AA5G105900, AALP_AA5G048800, AALP_AA8G279000, AALP_AA6G118700,
AALP_AAs50914U000100, AALP_AA4G096200, AALP_AA3G144900, AALP_AA5G126400, AALP_AA7G050300, AALP_AA4G136300, AALP_AAs48948U000100, AALP_AA8G174500, AALP_AA2G158100, AALP_AA8G421100, AALP_AA1G254700, AALP_AA8G096000, AALP_AA8G397400, AALP_AA2G164900, AALP_AAs71080U000100, AALP_AA2G019100, AALP_AA8G362100, AALP_AA6G096400, AALP_AA2G153100, AALP_AA6G254700, AALP_AA5G091000, AALP_AA7G189400, AALP_AA1G279400, AALP_AA8G191800, AALP_AA8G180300,
AALP_AA4G120800, AALP_AA3G223200, AALP_AA1G128100, AALP_AA1G214300, AALP_AA3G068600, AALP_AA4G239200, AALP_AA5G166200, AALP_AA5G128800, AALP_AA6G253100, AALP_AA7G276300, AALP_AA8G363500, AALP_AA8G368400, AALP_AA6G035600, AALP_AAs68463U000100, AALP_AA4G072500, AALP_AA3G317100, AALP_AAs71746U000200, AALP_AA1G235700, AALP_AA6G097900, AALP_AAs66884U000100, AALP_AA7G260100, AALP_AA5G160000, AALP_AAs68056U000100, AALP_AA3G058100, AALP_AA8G250500,
AALP_AA6G073800, AALP_AA8G177000, AALP_AA8G324000, AALP_AA3G242000, AALP_AA8G078900, AALP_AA8G374200, AALP_AA8G430500, AALP_AA3G163100, AALP_AA5G057400, AALP_AA1G181200, AALP_AA7G114700, AALP_AA3G100500, AALP_AA8G326800, AALP_AA1G317500, AALP_AA6G067900, AALP_AA5G005700, AALP_AA2G232100, AALP_AAs40079U000300, AALP_AA6G339400, AALP_AA4G186900, AALP_AA8G322200, AALP_AA4G198200, AALP_AA4G076700, AALP_AA3G343300, AALP_AA8G178200,
AALP_AA1G281000, AALP_AA3G166500, AALP_AA8G000400, AALP_AAs44530U000100, AALP_AA1G106700, AALP_AA4G179900, AALP_AA1G100400, AALP_AA8G045600, AALP_AA1G266900, AALP_AA6G125200, AALP_AAs60715U001200, AALP_AA1G164000, AALP_AA4G160800, AALP_AA8G403300, AALP_AAs67745U000200, AALP_AA1G247400, AALP_AA4G154700, AALP_AA6G192100, AALP_AA7G053900, AALP_AA3G316100, AALP_AA7G094500, AALP_AA8G258300, AALP_AA8G191600, AALP_AA2G002300, AALP_AA4G122500,
AALP_AA5G286700, AALP_AA6G102800, AALP_AA1G021900, AALP_AA8G484000, AALP_AA3G207900, AALP_AA8G243700, AALP_AA7G116100, AALP_AAs59668U000200, AALP_AA1G314600, AALP_AAs41118U000100, AALP_AA4G110300, AALP_AA3G121600, AALP_AA8G339300, AALP_AA8G509100, AALP_AA2G248500, AALP_AA1G118600, AALP_AA8G024400, AALP_AA6G090300, AALP_AA8G225800, AALP_AA7G180400, AALP_AA6G149300, AALP_AA8G310500, AALP_AA8G178600, AALP_AA8G309700, AALP_AAs67532U001300,
AALP_AA1G326200, AALP_AA6G304600, AALP_AA2G042700, AALP_AA1G031700, AALP_AA1G261000, AALP_AA3G214700, AALP_AA1G089600, AALP_AA3G180900, AALP_AAs60350U000100, AALP_AA1G303400, AALP_AA3G286300, AALP_AA8G358000, AALP_AA6G338700, AALP_AA4G180100, AALP_AA8G042400, AALP_AA3G112900, AALP_AA4G089400, AALP_AA7G244700, AALP_AA5G123500, AALP_AA1G067900, AALP_AA6G341300, AALP_AA1G046600, AALP_AA3G202700, AALP_AA7G178800, AALP_AA8G350800,
AALP_AA8G476500, AALP_AA4G018600, AALP_AA3G115200, AALP_AA7G131900, AALP_AA2G169200, AALP_AA1G031800, AALP_AA1G037100, AALP_AA2G014100, AALP_AA5G146800, AALP_AA8G503000, AALP_AA2G245000, AALP_AA5G058300, AALP_AA3G235700, AALP_AA5G118900, AALP_AA5G208600, AALP_AA8G458100, AALP_AAs72696U000100, AALP_AA3G222400, AALP_AA6G351300, AALP_AA4G145900, AALP_AA6G334900, AALP_AA8G004700, AALP_AAs55560U001400, AALP_AA7G146900, AALP_AA1G148400,
AALP_AAs46876U000100, AALP_AA8G199300, AALP_AA2G101200, AALP_AA7G270900, AALP_AA2G090900, AALP_AA4G185800, AALP_AA8G193600, AALP_AAs55975U000200, AALP_AA4G009000, AALP_AA1G303900, AALP_AA4G043400, AALP_AA5G055600, AALP_AA7G210900, AALP_AA6G310700, AALP_AA5G235900, AALP_AA6G155000, AALP_AA8G063400, AALP_AA2G050800, AALP_AA4G117800, AALP_AA1G212800, AALP_AA6G093300, AALP_AA4G213700, AALP_AA6G067200, AALP_AA4G207200, AALP_AA6G221500,
AALP_AA8G146400, AALP_AA5G234700, AALP_AA2G113700, AALP_AA3G212800, AALP_AA2G006400, AALP_AA1G119900, AALP_AA4G177500, AALP_AA2G151000, AALP_AA3G264300, AALP_AA1G199600, AALP_AA6G190900, AALP_AA8G399000, AALP_AA1G263700, AALP_AA4G230900, AALP_AA4G259100, AALP_AA8G261300, AALP_AA8G429800, AALP_AA6G257900, AALP_AA8G397600, AALP_AA4G138400, AALP_AA6G317600, AALP_AA6G019700, AALP_AA6G240600, AALP_AA4G079700, AALP_AA3G051600,
AALP_AAs60890U000100, AALP_AA7G172000, AALP_AA7G268500, AALP_AA1G158000, AALP_AA4G174700, AALP_AA8G461500, AALP_AA1G058500, AALP_AA7G257100, AALP_AA3G065500, AALP_AA4G159700, AALP_AA4G137800, AALP_AA6G264700, AALP_AA1G146100, AALP_AA1G224900, AALP_AA7G075700, AALP_AAs74393U000100, AALP_AA7G238500, AALP_AA1G174500, AALP_AA5G087900, AALP_AA6G048300, AALP_AA4G164600, AALP_AA8G327300, AALP_AA2G084900, AALP_AA2G200800, AALP_AA4G016800,
AALP_AA5G171100, AALP_AAs58186U000100, AALP_AA6G126500, AALP_AA8G006600, AALP_AA2G247600, AALP_AA4G266500, AALP_AA2G095800, AALP_AA5G043200, AALP_AA8G317200, AALP_AA8G247300, AALP_AA1G033100, AALP_AA5G097500, AALP_AA1G192500, AALP_AA8G428700, AALP_AA5G277900, AALP_AA4G040100, AALP_AA8G448600, AALP_AA3G086600, AALP_AA7G132300, AALP_AA6G268300, AALP_AA1G288700, AALP_AA8G373600, AALP_AA6G138300, AALP_AA8G179000, AALP_AA2G203200,
AALP_AA4G017600, AALP_AA8G436000, AALP_AA3G108100, AALP_AA2G106800, AALP_AA8G478100, AALP_AA3G279400, AALP_AAs61717U000100, AALP_AA6G106300, AALP_AA1G306600, AALP_AA2G130000, AALP_AA3G168600, AALP_AA5G041500, AALP_AA7G164400, AALP_AA1G295500, AALP_AA1G161600, AALP_AA8G476100, AALP_AA5G174600, AALP_AA4G195200, AALP_AA4G140100, AALP_AA1G224600, AALP_AA8G513100, AALP_AAs46367U000100, AALP_AA6G045900, AALP_AAs66242U000100, AALP_AA8G198100,
AALP_AA5G151600, AALP_AA8G305800, AALP_AA8G051500, AALP_AA3G259900, AALP_AA3G282600, AALP_AA1G261100, AALP_AA7G165600, AALP_AA5G161500, AALP_AA1G201000, AALP_AA6G248700, AALP_AA4G157900, AALP_AA5G147600, AALP_AA3G163200, AALP_AA8G008200, AALP_AA2G196900, AALP_AA6G275200, AALP_AA7G100500, AALP_AA2G072400, AALP_AA8G422400, AALP_AA3G178700, AALP_AA7G117800, AALP_AA1G166300, AALP_AA8G211300, AALP_AA1G260800, AALP_AA3G308800,
AALP_AA7G194000, AALP_AA6G322600, AALP_AA4G230600, AALP_AA7G204600, AALP_AA8G351800, AALP_AA7G277600, AALP_AA8G076700, AALP_AAs43732U000100, AALP_AA3G305000, AALP_AA3G215100, AALP_AA7G210000, AALP_AA1G190200, AALP_AA5G227600, AALP_AA6G329100, AALP_AA4G271200, AALP_AA1G245600, AALP_AAs52212U000200, AALP_AA4G223900, AALP_AA3G305300, AALP_AA7G029500, AALP_AA2G120800, AALP_AA6G151800, AALP_AA4G077900, AALP_AA1G194500, AALP_AA5G156800,
AALP_AA2G160900, AALP_AA8G091500, AALP_AA7G141600, AALP_AA8G284000, AALP_AA2G250400, AALP_AA3G254500, AALP_AA1G335100, AALP_AA2G105800, AALP_AA4G142400, AALP_AA7G046100, AALP_AA2G256400, AALP_AAs46508U000100, AALP_AAs66918U000900, AALP_AA7G048300, AALP_AA7G198300, AALP_AA4G097300, AALP_AA3G345000, AALP_AA1G023600, AALP_AA7G030700, AALP_AA3G362200, AALP_AA8G404400, AALP_AA4G244900, AALP_AA2G116800, AALP_AA2G131900, AALP_AA5G177200,
AALP_AA8G012400, AALP_AA6G244900, AALP_AA8G340200, AALP_AA8G054100, AALP_AA1G329000, AALP_AA6G011000, AALP_AA4G015400, AALP_AA3G085100, AALP_AA1G344000, AALP_AA8G037000, AALP_AA3G149300, AALP_AA5G170300, AALP_AA5G052200, AALP_AA5G151500, AALP_AA2G185500, AALP_AA6G337700, AALP_AA6G281800, AALP_AA8G023700, AALP_AA2G124000, AALP_AA5G203000, AALP_AA5G258900, AALP_AA6G139500, AALP_AA8G401800, AALP_AA4G233300, AALP_AA8G502900,
AALP_AA7G081100, AALP_AA4G108100, AALP_AA1G304200, AALP_AA8G066100, AALP_AA1G212400, AALP_AA5G217700, AALP_AA6G238300, AALP_AA7G135600, AALP_AA2G018300, AALP_AA5G169300, AALP_AA6G074300, AALP_AA4G039800, AALP_AA6G151400, AALP_AA3G306500, AALP_AA8G169900, AALP_AA6G264600, AALP_AA1G272300, AALP_AA6G289100, AALP_AA3G160400, AALP_AA1G209400, AALP_AA1G152100, AALP_AA8G219400, AALP_AA8G366500, AALP_AA7G027600, AALP_AA6G169000,
AALP_AA4G114900, AALP_AA8G384300, AALP_AA8G138100, AALP_AA7G212200, AALP_AA2G070200, AALP_AA1G225700, AALP_AA5G028100, AALP_AA3G044800, AALP_AA3G066000, AALP_AA7G230100, AALP_AAs48021U000300, AALP_AA3G000300, AALP_AA8G050800, AALP_AA1G084700, AALP_AA8G470300, AALP_AAs73359U000200, AALP_AA1G101100, AALP_AA5G209300, AALP_AA4G128800, AALP_AA7G005400, AALP_AA8G312800, AALP_AA8G013700, AALP_AA6G196300, AALP_AA8G143000, AALP_AA6G087200,
AALP_AA8G314300, AALP_AA1G154900, AALP_AA8G099900, AALP_AA6G265700, AALP_AA3G125500, AALP_AA1G163300, AALP_AA8G018800, AALP_AA3G029500, AALP_AA8G234300, AALP_AAs59562U000200, AALP_AA6G152000, AALP_AA1G240900, AALP_AA4G140800, AALP_AA4G128600, AALP_AA5G266300, AALP_AA8G150000, AALP_AA2G105000, AALP_AA8G141300, AALP_AA8G203900, AALP_AA4G101100, AALP_AA3G267700, AALP_AA4G061600, AALP_AA1G249400, AALP_AA6G051300, AALP_AA2G234000,
AALP_AA6G167200, AALP_AA7G041900, AALP_AA5G068000, AALP_AAs51321U000600, AALP_AAs72355U000300, AALP_AA3G099200, AALP_AA4G196200, AALP_AA3G364500, AALP_AA6G347000, AALP_AA2G172100, AALP_AA4G038800, AALP_AA2G253200, AALP_AA2G079300, AALP_AA1G303000, AALP_AA3G091900, AALP_AA6G330700, AALP_AA3G063500, AALP_AA4G164300, AALP_AA3G074600, AALP_AA3G118200, AALP_AA4G141300, AALP_AA5G283900, AALP_AA4G263000, AALP_AA5G132300, AALP_AA4G212900,
AALP_AA8G450500, AALP_AA1G038800, AALP_AA7G016400, AALP_AA7G075800, PFK, AALP_AA7G222800, AALP_AA1G297400, AALP_AA3G188500, AALP_AA3G010500, AALP_AA5G086000, AALP_AA1G291300, AALP_AA2G029800, AALP_AA7G064600, AALP_AA3G072800, AALP_AA3G087300, AALP_AA3G078000, AALP_AA5G092600, AALP_AA8G318400, AALP_AA3G282800, AALP_AA4G075200, AALP_AA5G158900, AALP_AA6G169900, AALP_AA6G019400, AALP_AA7G112200, AALP_AA5G162100,
AALP_AA4G100700, AALP_AA5G234300, AALP_AA1G268300, AALP_AA1G129500, AALP_AA4G251300, AALP_AA8G148600, AALP_AA6G231300, AALP_AA5G256100, AALP_AA3G310200, AALP_AA4G057800, AALP_AA6G192800, AALP_AAs59301U000100, AALP_AA2G116200, AALP_AA1G325100, AALP_AA8G242100, AALP_AA3G331300, AALP_AA2G083800, AALP_AA2G106600, AALP_AA8G491500, AALP_AA3G290400, AALP_AA4G223500, AALP_AA3G162500, AALP_AA8G494400, AALP_AA1G193800, AALP_AA8G353400,
AALP_AA6G333800, PFP-BETA, AALP_AA7G264400, AALP_AA2G092900, AALP_AA3G190300, AALP_AA3G213000, AALP_AA4G125200, AALP_AA2G083500, AALP_AA8G411600, AALP_AA4G043700, AALP_AA6G211100, AALP_AA8G236200, AALP_AA5G078900, AALP_AA6G180400, AALP_AA4G045500, AALP_AA7G148100, AALP_AA3G204600, AALP_AA5G196900, AALP_AA7G094700, AALP_AA3G232400, AALP_AA1G120000, AALP_AAs61551U000300, AALP_AA5G122500, AALP_AA1G310900, AALP_AA3G066900,
AALP_AA2G161800, AALP_AA7G053500, AALP_AA8G436400, AALP_AA1G320400, AALP_AA1G182000, AALP_AA5G142600, AALP_AA6G110100, AALP_AAs40579U000100, AALP_AA3G089500, AALP_AAs50735U000200, AALP_AA1G299400, AALP_AA2G128000, AALP_AA2G184400, AALP_AA3G054400, AALP_AA3G021400, AALP_AA3G327800, AALP_AA5G020100, AALP_AA7G200700, AALP_AA7G241000, AALP_AA2G096800, AALP_AA5G170200, AALP_AA8G255800, AALP_AA3G220100, AALP_AAs62321U000200, AALP_AA8G394100,
AALP_AA6G049200, AALP_AA7G230900, AALP_AA8G511700, AALP_AA3G301100, AALP_AA3G233300, AALP_AA8G061100, AALP_AA3G055900, AALP_AA4G209200, AALP_AA3G145900, AALP_AA8G060600, AALP_AA5G013400, AALP_AA2G171900, AALP_AA5G210000, AALP_AA5G176400, AALP_AA2G110300, AALP_AA3G295200, AALP_AA8G238000, AALP_AA8G483500, AALP_AA2G017500, AALP_AA1G267700, AALP_AA4G098000, AALP_AAs59427U000200, AALP_AA8G496000, AALP_AA2G186400, AALP_AA6G191400,
AALP_AA1G298100, AALP_AAs50253U001100, AALP_AA1G165400, AALP_AA2G091000, AALP_AAs58827U000200, AALP_AA6G200000, AALP_AA1G205100, AALP_AA1G198900, AALP_AA5G247400, AALP_AA1G022700, AALP_AA5G270800, AALP_AA8G280800, AALP_AA7G216000, AALP_AA3G156600, AALP_AA7G130400, AALP_AA3G323400, AALP_AA8G139100, AALP_AA4G141100, AALP_AA6G093100, AALP_AA6G101000, AALP_AA8G468300, AALP_AA2G177200, AALP_AA2G197100, AALP_AA1G063500, AALP_AA4G222200,
AALP_AA3G246800, AALP_AA3G295700, AALP_AA5G188400, AALP_AA1G217000, AALP_AA8G240700, AALP_AA1G330200, AALP_AA8G138000, AALP_AA6G176900, AALP_AA2G230900, AALP_AA3G266900, AALP_AA2G205800, AALP_AA2G067000, AALP_AA8G487000, AALP_AA1G070100, AALP_AA7G207200, AALP_AA2G084000, AALP_AA8G409700, AALP_AA8G324200, AALP_AA1G281600, AALP_AA8G054000, AALP_AA8G064500, AALP_AA8G261100, AALP_AA5G156200, AALP_AA3G335600, AALP_AA6G189000,
AALP_AA8G341500, AALP_AA3G310700, AALP_AA6G256600, AALP_AA8G238700, AALP_AA4G016100, AALP_AA2G213200, AALP_AA2G082700, AALP_AA5G124000, AALP_AA8G136100, AALP_AA5G225400, AALP_AA4G133600, AALP_AA1G094100, AALP_AA1G076700, AALP_AA7G102600, AALP_AA7G147000, AALP_AA6G074200, AALP_AA8G353900, AALP_AAs62140U000400, AALP_AA6G309200, AALP_AA3G221900, AALP_AA3G054600, AALP_AA6G255200, AALP_AA4G199100, AALP_AA5G045600, AALP_AA4G157100,
AALP_AA8G364100, AALP_AA1G345300, AALP_AA7G269600, AALP_AA6G074500, AALP_AA6G006300, AALP_AAs42393U000300, AALP_AA3G218500, AALP_AA4G156000, AALP_AA5G214600, AALP_AA4G181500, AALP_AA8G303800, AALP_AAs65865U000100, AALP_AA8G260200, AALP_AA5G018400, AALP_AA5G049900, AALP_AA3G219000, AALP_AA3G251200, AALP_AA7G139800, AALP_AA4G172100, AALP_AA8G289000, AALP_AA8G400500, AALP_AA1G211200, AALP_AA2G112900, AALP_AA8G192900, AALP_AA7G271700,
AALP_AA5G285000, AALP_AA4G180800, AALP_AA8G070200, AALP_AA8G303700, AALP_AA7G056800, AALP_AA1G084000, AALP_AA2G248900, AALP_AA2G190800, AALP_AA3G314900, AALP_AA3G017000, AALP_AA8G442000, AALP_AA7G245100, AALP_AAs45999U001600, AALP_AA7G172200, AALP_AA2G132000, AALP_AA6G203300, AALP_AA7G119200, AALP_AA6G013300, AALP_AA8G110900, AALP_AA1G329300, AALP_AA4G136600, AALP_AA7G099100, AALP_AAs71535U000300, AALP_AA1G074400, AALP_AA6G265500,
AALP_AA6G083900, AALP_AA4G209900, AALP_AA1G132300, AALP_AA6G089100, AALP_AA4G124200, AALP_AAs62136U000100, AALP_AA3G161000, AALP_AA8G408600, AALP_AA8G049700, AALP_AAs55592U000100, AALP_AA3G246100, AALP_AA5G263900, AALP_AAs49198U000100, AALP_AA5G150700, AALP_AA6G181900, AALP_AA1G093600, AALP_AA4G136400, AALP_AA4G081900, AALP_AA7G113500, AALP_AA3G168000, AALP_AA3G119600, AALP_AA8G099500, AALP_AA6G077200, AALP_AA3G157700, AALP_AAs68702U000100,
AALP_AA3G057200, AALP_AA4G003900, AALP_AA5G011800, AALP_AA2G101500, AALP_AA6G032800, AALP_AA3G098600, AALP_AA8G427700, AALP_AA2G152900, AALP_AA3G133400, AALP_AA8G202900, AALP_AA2G054100, AALP_AA8G030200, AALP_AA8G495600, AALP_AA8G276400, AALP_AA8G133700, AALP_AA4G134700, AALP_AA4G270100, AALP_AA7G152000, AALP_AAs61551U000100, AALP_AA7G039100, AALP_AA6G081200, AALP_AA2G059700, AALP_AA6G257400, AALP_AAs67340U000100, AALP_AA8G263000,
AALP_AA1G282100, AALP_AA8G512000, AALP_AAs58988U000100, AALP_AA1G093900, AALP_AAs51321U000500, AALP_AA2G221300, AALP_AA8G119200, AALP_AA5G055800, AALP_AA6G168200, AALP_AA2G162700, AALP_AA7G079400, AALP_AA4G116100, AALP_AA8G214300, AALP_AA1G343300, AALP_AA8G143500, AALP_AAs49083U000200, AALP_AA5G267300, AALP_AA1G085800, AALP_AA5G157000, AALP_AA3G166000, AALP_AA6G007700, AALP_AA1G345700, AALP_AA1G251100, AALP_AA7G249300, AALP_AA5G184200
